Organism: Chenopodium quinoa. Proteins placed by automatic annotation (unreviewed entries).

Sub-pathway: N-acetyl-alpha-D-glucosamine 1-phosphate from alpha-D-glucosamine 6-phosphate (route I)
Step 1 of 2: glucosamine-phosphate N-acetyltransferase (EC 2.3.1.4). Genes: AUR62006182 (A0A803L2U3)
  D-glucosamine 6-phosphate + acetyl-CoA = N-acetyl-D-glucosamine 6-phosphate + CoA + H(+) [RHEA:10292]
Step 2 of 2: phosphoacetylglucosamine mutase (EC 5.4.2.3). Genes: AUR62001104 (A0A803KPZ8), AUR62007230 (A0A803L5U1), AUR62018770 (A0A803LU76)
  N-acetyl-alpha-D-glucosamine 1-phosphate = N-acetyl-D-glucosamine 6-phosphate [RHEA:23804]

Pathway: UDP-N-acetyl-alpha-D-glucosamine biosynthesis (nucleotide-sugar biosynthesis) in Chenopodium quinoa.
